EMBL GEMs Thorsellia anophelis DSM 18579: Transport, extracellular
Organism: Thorsellia anophelis DSM 18579
33 reactions and 24 genes.
The model file names no subsystems; reactions are grouped by the subsystem or pathway that their identifiers have in BiGG, VMH, KEGG or MetaCyc, so a group may be only a fragment of its pathway.

reaction | equation | compartment | EC | gene rule | PMID
ABUTt2r: 4 aminobutyrate reversible transport in via proton symport | 4-Aminobutanoate [extracellular space] + H+ [extracellular space] <-> 4-Aminobutanoate [cytosol] + H+ [cytosol] | several | - | WP_093317972.1 | -
ACALDt: Acetaldehyde reversible transport | Acetaldehyde [extracellular space] <-> Acetaldehyde [cytosol] | several | - | none (spontaneous) | -
ALAt2r: L alanine reversible transport via proton symport | L-Alanine [extracellular space] + H+ [extracellular space] <-> L-Alanine [cytosol] + H+ [cytosol] | several | - | WP_093318011.1 or WP_093321072.1 | -
ASPt2_2: Aspartate transport via proton symport (2 H) | L-Aspartate [extracellular space] + 2 H+ [extracellular space] -> L-Aspartate [cytosol] + 2 H+ [cytosol] | several | - | WP_093320006.1 | -
BZt: Benzoate transport (diffusion) | Benzoate [extracellular space] <-> Benzoate [cytosol] | several | - | none (spontaneous) | -
CHLt2: Choline transport via proton symport | Choline [extracellular space] + H+ [extracellular space] <-> Choline [cytosol] + H+ [cytosol] | several | - | WP_093318636.1 | -
CO2t: CO2 transporter via diffusion | CO2 [extracellular space] <-> CO2 [cytosol] | several | - | none (spontaneous) | -
DCYTt2: Deoxycytidine transport in via proton symport | Deoxycytidine [extracellular space] + H+ [extracellular space] -> Deoxycytidine [cytosol] + H+ [cytosol] | several | - | WP_093318709.1 | -
D_LACt2: D lactate transport via proton symport | H+ [extracellular space] + D-Lactate [extracellular space] <-> H+ [cytosol] + D-Lactate [cytosol] | several | - | WP_093317531.1 or WP_093319607.1 | -
FUMt2_2: Fumarate transport via proton symport (2 H) | Fumarate [extracellular space] + 2 H+ [extracellular space] -> Fumarate [cytosol] + 2 H+ [cytosol] | several | - | WP_093320006.1 | -
GLYALDt: Glyceraldehyde facilitated diffusion | D-Glyceraldehyde [extracellular space] <-> D-Glyceraldehyde [cytosol] | several | - | WP_093316930.1 | -
GLYCLTt2r: Glycolate transport via proton symport, reversible | Glycolate [extracellular space] + H+ [extracellular space] <-> Glycolate [cytosol] + H+ [cytosol] | several | - | WP_093317531.1 or WP_093319607.1 | -
GLYCt: Glycerol transport via channel | Glycerol [cytosol] <-> Glycerol [extracellular space] | several | - | WP_093316930.1 | -
H2Ot: H2O transport via diffusion | H2O [extracellular space] <-> H2O [cytosol] | several | - | none (spontaneous) | -
H2St | Hydrogen sulfide [extracellular space] <-> Hydrogen sulfide [cytosol] | several | - | none (spontaneous) | -
Kt2r: Potassium reversible transport  via proton symport | H+ [extracellular space] + Potassium [extracellular space] -> H+ [cytosol] + Potassium [cytosol] | several | - | WP_093321914.1 or (WP_093318086.1 and WP_093318221.1) | -
LCTSt: Lactose transport via proton symport | H+ [extracellular space] + Lactose [extracellular space] <-> H+ [cytosol] + Lactose [cytosol] | several | - | - | -
L_LACt2r: L lactate reversible transport via proton symport | H+ [extracellular space] + L-Lactate [extracellular space] <-> H+ [cytosol] + L-Lactate [cytosol] | several | - | WP_093317531.1 or WP_093319607.1 | -
MALt2_2: Malate transport via proton symport (2 H) | 2 H+ [extracellular space] + L-Malate [extracellular space] -> 2 H+ [cytosol] + L-Malate [cytosol] | several | - | WP_093320006.1 | -
MALTPTabc: Maltopentaose transport via ABC system | ATP [cytosol] + H2O [cytosol] + Maltopentaose [extracellular space] -> ADP [cytosol] + H+ [cytosol] + Maltopentaose [cytosol] + Phosphate [cytosol] | several | - | WP_093318487.1 and WP_093320530.1 and WP_093320532.1 and WP_093320535.1 and WP_093320538.1 | -
MALTTTRabc: Maltotetraose transport via ABC system | ATP [cytosol] + H2O [cytosol] + Maltotetraose [extracellular space] -> ADP [cytosol] + H+ [cytosol] + Maltotetraose [cytosol] + Phosphate [cytosol] | several | 3.6.3 | WP_093318487.1 and WP_093320530.1 and WP_093320532.1 and WP_093320535.1 and WP_093320538.1 | -
NAt3_1: Sodium proton antiporter  HNA is 11 | Sodium [cytosol] + H+ [extracellular space] -> H+ [cytosol] + Sodium [extracellular space] | several | - | WP_093321135.1 or WP_093321182.1 | -
NAt3_15: Sodium proton antiporter (H:NA is 1.5) | 2 Sodium [cytosol] + 3 H+ [extracellular space] -> 3 H+ [cytosol] + 2 Sodium [extracellular space] | several | - | WP_093319197.1 | -
NH4t: Ammonia reversible transport | Ammonium [extracellular space] <-> Ammonium [cytosol] | several | - | WP_093317560.1 (can also be spontaneous) | -
O2t: O2 transport  diffusion | O2 [extracellular space] <-> O2 [cytosol] | several | - | none (spontaneous) | -
PIt2r: Phosphate reversible transport via symport | H+ [extracellular space] + Phosphate [extracellular space] <-> H+ [cytosol] + Phosphate [cytosol] | several | - | WP_093316521.1 | -
PROt2r: L proline reversible transport via proton symport | H+ [extracellular space] + L-Proline [extracellular space] <-> H+ [cytosol] + L-Proline [cytosol] | several | - | WP_093317972.1 | -
PROt4: Na+/Proline-L symporter | Sodium [extracellular space] + L-Proline [extracellular space] -> Sodium [cytosol] + L-Proline [cytosol] | several | - | WP_093322040.1 | -
SERt4: L-serine via sodium symport | Sodium [extracellular space] + L-Serine [extracellular space] -> Sodium [cytosol] + L-Serine [cytosol] | several | - | WP_093318125.1 | -
SUCCt2_2: Succinate transport via proton symport (2 H) | 2 H+ [extracellular space] + Succinate [extracellular space] -> 2 H+ [cytosol] + Succinate [cytosol] | several | - | WP_093320006.1 | -
THRt4: L-threonine  via sodium symport | Sodium [extracellular space] + L-Threonine [extracellular space] -> Sodium [cytosol] + L-Threonine [cytosol] | several | - | WP_093318125.1 | -
UREAt: Urea transport via facilitate diffusion | Urea [extracellular space] <-> Urea [cytosol] | several | - | WP_093316930.1 | -
URIt2: Uridine transport in via proton symport | H+ [extracellular space] + Uridine [extracellular space] -> H+ [cytosol] + Uridine [cytosol] | several | - | WP_093318709.1 | -

Genes: WP_093317972.1, WP_093318011.1, WP_093321072.1, WP_093320006.1, WP_093318636.1, WP_093318709.1, WP_093317531.1, WP_093319607.1, WP_093316930.1, WP_093321914.1, WP_093318086.1, WP_093318221.1, WP_093318487.1, WP_093320530.1, WP_093320532.1, WP_093320535.1, WP_093320538.1, WP_093321135.1, WP_093321182.1, WP_093319197.1, WP_093317560.1, WP_093316521.1, WP_093322040.1, WP_093318125.1